AMP biosynthesis via de novo pathway in Sinorhizobium terangae

Class: Purine metabolism. Proteins placed by automatic annotation (unreviewed entries).

Sub-pathway: AMP from IMP
Step 1 of 2: adenylosuccinate synthase (EC 6.3.4.4). Genes: purA (GHK62_01135, A0A6N7L8Y0)
  IMP + L-aspartate + GTP = N(6)-(1,2-dicarboxyethyl)-AMP + GDP + phosphate + 2 H(+) [RHEA:15753]
Step 2 of 2: adenylosuccinate lyase (EC 4.3.2.2). Genes: GHK62_20445 (A0A6N7LGX8)
  N(6)-(1,2-dicarboxyethyl)-AMP = fumarate + AMP [RHEA:16853]
  (2S)-2-[5-amino-1-(5-phospho-beta-D-ribosyl)imidazole-4-carboxamido]succinate = 5-amino-1-(5-phospho-beta-D-ribosyl)imidazole-4-carboxamide + fumarate [RHEA:23920]
